Galactose metabolism - Citrobacter sp. TSA-1
KEGG pathway cib00052
Organism: Citrobacter sp. TSA-1 (Prokaryotes > Bacteria > Enterobacteria > Citrobacter)
Projected from a reference pathway through KEGG orthologs, so not all of it need apply to this organism.
Class: Metabolism > Carbohydrate metabolism

[Galactose degradation, Leloir pathway, galactose => alpha-D-glucose-1P (module M00632, complete in this genome)]
1) D-Galactose <=> alpha-D-Galactose (R10619, EC 5.1.3.3). Catalysed by aldose 1-epimerase: HF677_006350, galM (HF677_016045), HF677_022990.
2) alpha-D-Galactose => alpha-D-Galactose 1-phosphate. ATP + alpha-D-Galactose <=> ADP + alpha-D-Galactose 1-phosphate (R01092, EC 2.7.1.6). Catalysed by galactokinase: galK (HF677_016040).
3) alpha-D-Galactose 1-phosphate + UDP-glucose <=> UDP-alpha-D-galactose + D-Glucose 1-phosphate. UDP-glucose + alpha-D-Galactose 1-phosphate <=> D-Glucose 1-phosphate + UDP-alpha-D-galactose (R00955, EC 2.7.7.12). Catalysed by UDPglucose--hexose-1-phosphate uridylyltransferase: galT (HF677_016035).
4) UDP-alpha-D-galactose <=> UDP-glucose. UDP-glucose <=> UDP-alpha-D-galactose (R00291, EC 5.1.3.2). Catalysed by UDP-glucose 4-epimerase: galE (HF677_005565), galE (HF677_016030).

[Further reactions]
UDP-alpha-D-galactose <=> UDP-alpha-D-galactofuranose (R00505, EC 5.4.99.9). Catalysed by UDP-galactopyranose mutase: HF677_003715.
D-Tagatose 6-phosphate <=> D-Tagatose 1,6-bisphosphate. D-Tagatose 6-phosphate + ATP <=> D-Tagatose 1,6-bisphosphate + ADP (R03236, EC 2.7.1.11). Catalysed by 6-phosphofructokinase 1: pfkA (HF677_022745); 6-phosphofructokinase 2: pfkB (HF677_013210).
D-Tagatose 1,6-bisphosphate <=> Glycerone phosphate + D-Glyceraldehyde 3-phosphate (R01069, EC 4.1.2.40). Catalysed by tagatose 1,6-diphosphate aldolase GatY/KbaY: kbaY (HF677_002690); D-tagatose-1,6-bisphosphate aldolase subunit GatZ/KbaZ: kbaZ (HF677_002725).
D-Tagatose 6-phosphate <=> D-Tagatose 1,6-bisphosphate. CTP + D-Tagatose 6-phosphate <=> CDP + D-Tagatose 1,6-bisphosphate (R03237, EC 2.7.1.11). Catalysed by 6-phosphofructokinase 1: pfkA; 6-phosphofructokinase 2: pfkB.
D-Tagatose 6-phosphate <=> D-Tagatose 1,6-bisphosphate. UTP + D-Tagatose 6-phosphate <=> UDP + D-Tagatose 1,6-bisphosphate (R03238, EC 2.7.1.11). Catalysed by 6-phosphofructokinase 1: pfkA; 6-phosphofructokinase 2: pfkB.
D-Tagatose 6-phosphate <=> D-Tagatose 1,6-bisphosphate. ITP + D-Tagatose 6-phosphate <=> IDP + D-Tagatose 1,6-bisphosphate (R03239, EC 2.7.1.11). Catalysed by 6-phosphofructokinase 1: pfkA; 6-phosphofructokinase 2: pfkB.
D-Galactose <=> D-Tagatose (R13545, EC 5.3.1.4). Catalysed by L-arabinose isomerase: araA (HF677_019605).
Lactose => alpha-D-Glucose + D-Galactose. Lactose + H2O <=> alpha-D-Glucose + D-Galactose (R01678, EC 3.2.1.23). Catalysed by beta-galactosidase: HF677_018240; evolved beta-galactosidase subunit alpha: ebgA (HF677_002985); evolved beta-galactosidase subunit beta: HF677_002980.
alpha-D-Glucose <=> alpha-D-Glucose 6-phosphate. ATP + alpha-D-Glucose <=> ADP + alpha-D-Glucose 6-phosphate (R01786, EC 2.7.1.2). Catalysed by glucokinase: glk (HF677_007065).
Galactan => D-Galactose. Galactan + H2O <=> D-Galactose + Galactan (R01105, EC 3.2.1.23). Catalysed by beta-galactosidase: HF677_018240.
alpha-D-Galactosyl-(1->3)-1D-myo-inositol <=> D-Galactose + myo-Inositol. alpha-D-Galactosyl-(1->3)-1D-myo-inositol + H2O <=> myo-Inositol + D-Galactose (R01194, EC 3.2.1.22). Catalysed by alpha-galactosidase: melA (HF677_021695).
Raffinose => Sucrose. Raffinose + H2O <=> D-Galactose + Sucrose (R01103, EC 3.2.1.22). Catalysed by alpha-galactosidase: melA.
Sucrose => D-Glucose + D-Fructose. Sucrose + H2O <=> D-Fructose + D-Glucose (R00801, EC 3.2.1.20). Catalysed by alpha-glucosidase: malZ (HF677_017955).
Melibiose => D-Galactose + D-Glucose. Melibiose + H2O <=> D-Galactose + D-Glucose (R01101, EC 3.2.1.22). Catalysed by alpha-galactosidase: melA.
Stachyose => D-Galactose + Raffinose. Stachyose + H2O <=> Raffinose + D-Galactose (R03634, EC 3.2.1.22). Catalysed by alpha-galactosidase: melA.
D-Gal alpha 1->6D-Gal alpha 1->6D-Glucose => Melibiose + D-Galactose. D-Gal alpha 1->6D-Gal alpha 1->6D-Glucose + H2O <=> D-Galactose + Melibiose (R05549, EC 3.2.1.22). Catalysed by alpha-galactosidase: melA.
D-Glucose 1-phosphate <=> UDP-glucose. UTP + D-Glucose 1-phosphate <=> Diphosphate + UDP-glucose (R00289, EC 2.7.7.9). Catalysed by UTP--glucose-1-phosphate uridylyltransferase: galF (HF677_009110), galU (HF677_010815).
D-Glucose 1-phosphate <=> alpha-D-Glucose 6-phosphate (R00959, EC 5.4.2.2). Catalysed by phosphoglucomutase: pgm (HF677_016435).
3-beta-D-Galactosyl-sn-glycerol <=> Glycerol + D-Galactose. 3-beta-D-Galactosyl-sn-glycerol + H2O <=> D-Galactose + Glycerol (R01104, EC 3.2.1.22). Catalysed by alpha-galactosidase: melA.
Epimelibiose <=> D-Mannose + D-Galactose. Epimelibiose + H2O <=> D-Mannose + D-Galactose (R01329, EC 3.2.1.22). Catalysed by alpha-galactosidase: melA.
Melibiitol <=> D-Sorbitol + D-Galactose. Melibiitol + H2O <=> D-Sorbitol + D-Galactose (R02926, EC 3.2.1.22). Catalysed by alpha-galactosidase: melA.
N-Acetyl-D-galactosamine => N-Acetyl-D-galactosamine 6-phosphate. N-Acetyl-D-galactosamine + Protein N(pi)-phospho-L-histidine <=> N-Acetyl-D-galactosamine 6-phosphate + Protein histidine (R08366, EC 2.7.1.-). Catalysed by N-acetylgalactosamine PTS system EIIA component: HF677_002705; N-acetylgalactosamine PTS system EIIB component: agaV (HF677_002720); N-acetylgalactosamine PTS system EIIC component: HF677_002715; N-acetylgalactosamine PTS system EIID component: HF677_002710.
N-Acetyl-D-galactosamine 6-phosphate => D-Galactosamine 6-phosphate. N-Acetyl-D-galactosamine 6-phosphate + H2O <=> D-Galactosamine 6-phosphate + Acetate (R05168, EC 3.5.1.-). Catalysed by N-acetylgalactosamine-6-phosphate deacetylase: nagA (HF677_002700).
D-Galactosamine 6-phosphate => D-Tagatose 6-phosphate. D-Galactosamine 6-phosphate + H2O <=> D-Tagatose 6-phosphate + Ammonia (R08365, EC 3.5.99.-). Catalysed by D-galactosamine 6-phosphate deaminase/isomerase: HF677_002695.
D-Galactosamine => D-Galactosamine 6-phosphate. D-Galactosamine + Protein N(pi)-phospho-L-histidine <=> D-Galactosamine 6-phosphate + Protein histidine (R08367, EC 2.7.1.-). Catalysed by N-acetylgalactosamine PTS system EIIA component: HF677_002705; galactosamine PTS system EIIB component: agaB (HF677_002685); galactosamine PTS system EIIC component: agaC (HF677_002680); galactosamine PTS system EIID component: agaD (HF677_002675).

[Compounds on the reference map, across all species]
UDP-glucose; D-Glucose; UDP-alpha-D-galactose; D-Fructose 6-phosphate; Sucrose; D-Fructose; D-Glucose 1-phosphate; Glycerone phosphate; Glycerol; D-Glyceraldehyde 3-phosphate; D-Galactose; myo-Inositol; D-Mannose; Lactose; alpha-D-Glucose; alpha-D-Galactose 1-phosphate; Raffinose; D-Glyceraldehyde; alpha-D-Glucose 6-phosphate; D-Sorbitol; D-Tagatose; D-Galactonate; alpha-D-Galactose; D-Tagatose 6-phosphate; D-Galactose 6-phosphate; N-Acetyl-D-galactosamine; 2-Dehydro-3-deoxy-D-galactonate; alpha-D-Galactosyl-(1->3)-1D-myo-inositol; 2-Dehydro-3-deoxy-6-phospho-D-galactonate; Stachyose; Galactitol; D-Galactosamine; D-Galactono-1,5-lactone; D-Galactono-1,4-lactone; UDP-alpha-D-galactofuranose; D-Tagatose 1,6-bisphosphate; Lactose 6'-phosphate; Melibiitol; Epimelibiose; 3-beta-D-Galactosyl-sn-glycerol; Melibiose; D-Gal alpha 1->6D-Gal alpha 1->6D-Glucose; Galactan; Galactitol 1-phosphate; N-Acetyl-D-galactosamine 6-phosphate; D-Galactosamine 6-phosphate

[Modules complete in this genome]
Galactose degradation, Leloir pathway, galactose => alpha-D-glucose-1P (M00632)
UDP-Gal biosynthesis, Gal => UDP-Gal (M00554)
UDP-Galf biosynthesis, UDP-Glc => UDP-Galf (M01004)

[Related pathways]
Glycolysis / Gluconeogenesis; Pentose phosphate pathway; Pentose and glucuronate interconversions; Fructose and mannose metabolism; Amino sugar and nucleotide sugar metabolism
